Gluconeogenesis in Tetrapisispora phaffii
Subsystem of ecModel_batch_improved (Yeast-Species-GEMs, ec_Tetrapisispora_phaffii_GEM), a genome-scale metabolic model of Tetrapisispora phaffii. It holds 124 reactions and 45 genes.

1. 3-methyl-2-oxobutanoate decarboxylase (r_0062), EC 4.1.1.-, 4.1.1.1, 4.1.1.43, 4.1.1.74
   3-methyl-2-oxobutanoate + H+ => CO2 + isobutyraldehyde  (cytoplasm)
   Genes: G8C2G8_TETPH or G8BW21_TETPH or G8C2G8_TETPH

2. aldehyde dehydrogenase (isobutyl alcohol, NADP) (r_0184), EC 1.1.1.2
   H+ + isobutyraldehyde + NADPH => isobutanol + NADP(+)  (cytoplasm)
   Genes: G8BVA9_TETPH or G8BMH1_TETPH

3. aldehyde dehydrogenase (acetaldehyde, NADP) (r_0173), EC 1.2.1.4
   acetaldehyde + H2O + NADP(+) => acetate + 2 H+ + NADPH  (cytoplasm)
   Genes: G8C0X1_TETPH

4. acetyl-CoA synthetase (arm) (arm_r_0112)
   acetate + ATP + CoA => pmet_r_0112  (cytoplasm)
   Genes: G8BMU0_TETPH or G8C0X5_TETPH

5. acetyl-CoA synthetase (No1) (r_0112No1)
   pmet_r_0112 + 4.1708e-06 prot_G8BMU0 => acetyl-CoA + AMP + diphosphate  (cytoplasm)
   Genes: G8BMU0_TETPH

6. acetyl-CoA synthetase (No2) (r_0112No2)
   pmet_r_0112 + 4.1708e-06 prot_G8C0X5 => acetyl-CoA + AMP + diphosphate  (cytoplasm)
   Genes: G8C0X5_TETPH

7. aldehyde dehydrogenase (indole-3-acetaldehyde, NADP) (r_0177), EC 1.2.1.4
   H2O + indol-3-ylacetaldehyde + NADP(+) => 2 H+ + indole-3-acetate + NADPH  (cytoplasm)
   Genes: G8C0X1_TETPH

8. aldehyde dehydrogenase (isobutyl alcohol, NAD) (arm) (arm_r_0182)
   H+ + isobutyraldehyde + NADH => pmet_r_0182  (cytoplasm)
   Genes: G8BUJ2_TETPH or G8BW83_TETPH or G8C0D3_TETPH

9. aldehyde dehydrogenase (isobutyl alcohol, NAD) (No1) (r_0182No1)
   8.0515e-06 prot_G8BUJ2 + pmet_r_0182 => isobutanol + NAD  (cytoplasm)
   Genes: G8BUJ2_TETPH

10. aldehyde dehydrogenase (isobutyl alcohol, NAD) (No2) (r_0182No2)
   8.0515e-06 prot_G8BW83 + pmet_r_0182 => isobutanol + NAD  (cytoplasm)
   Genes: G8BW83_TETPH

11. aldehyde dehydrogenase (isobutyl alcohol, NAD) (No3) (r_0182No3)
   8.0515e-06 prot_G8C0D3 + pmet_r_0182 => isobutanol + NAD  (cytoplasm)
   Genes: G8C0D3_TETPH

12. 3-methyl-2-oxopentanoate decarboxylase (r_0064), EC 4.1.1.-, 4.1.1.1, 4.1.1.43, 4.1.1.74
   (S)-3-methyl-2-oxopentanoate + H+ => 2-methylbutanal + CO2  (cytoplasm)
   Genes: G8C2G8_TETPH or G8BW21_TETPH or G8C2G8_TETPH

13. aldehyde dehydrogenase (2-methylbutanol, NADP) (r_0168), EC 1.1.1.-, 1.1.1.2
   2-methylbutanal + H+ + NADPH => 2-methylbutanol + NADP(+)  (cytoplasm)
   Genes: G8BVD1_TETPH or G8BTP1_TETPH or G8BVA9_TETPH or G8BMH1_TETPH

14. aldehyde dehydrogenase (2-methylbutanol, NAD) (arm) (arm_r_0166)
   2-methylbutanal + H+ + NADH => pmet_r_0166  (cytoplasm)
   Genes: G8BUJ2_TETPH or G8BW83_TETPH or G8C0D3_TETPH

15. aldehyde dehydrogenase (2-methylbutanol, NAD) (No1) (r_0166No1)
   pmet_r_0166 + 8.0515e-06 prot_G8BUJ2 => 2-methylbutanol + NAD  (cytoplasm)
   Genes: G8BUJ2_TETPH

16. aldehyde dehydrogenase (2-methylbutanol, NAD) (No2) (r_0166No2)
   pmet_r_0166 + 8.0515e-06 prot_G8BW83 => 2-methylbutanol + NAD  (cytoplasm)
   Genes: G8BW83_TETPH

17. aldehyde dehydrogenase (2-methylbutanol, NAD) (No3) (r_0166No3)
   pmet_r_0166 + 8.0515e-06 prot_G8C0D3 => 2-methylbutanol + NAD  (cytoplasm)
   Genes: G8C0D3_TETPH

18. 4-methyl-2-oxopentanoate decarboxylase (r_0072), EC 4.1.1.-
   4-methyl-2-oxopentanoate + H+ => 3-methylbutanal + CO2  (cytoplasm)
   Genes: G8C2G8_TETPH or G8BW21_TETPH or G8C2G8_TETPH

19. aldehyde dehydrogenase (isoamyl alcohol, NADP) (r_0181), EC 1.1.1.2
   3-methylbutanal + H+ + NADPH => isoamylol + NADP(+)  (cytoplasm)
   Genes: G8BVA9_TETPH or G8BMH1_TETPH

20. aldehyde dehydrogenase (isoamyl alcohol, NAD) (arm) (arm_r_0179)
   3-methylbutanal + H+ + NADH => pmet_r_0179  (cytoplasm)
   Genes: G8BUJ2_TETPH or G8BW83_TETPH or G8C0D3_TETPH

21. aldehyde dehydrogenase (isoamyl alcohol, NAD) (No1) (r_0179No1)
   8.0515e-06 prot_G8BUJ2 + pmet_r_0179 => isoamylol + NAD  (cytoplasm)
   Genes: G8BUJ2_TETPH

22. aldehyde dehydrogenase (isoamyl alcohol, NAD) (No2) (r_0179No2)
   8.0515e-06 prot_G8BW83 + pmet_r_0179 => isoamylol + NAD  (cytoplasm)
   Genes: G8BW83_TETPH

23. aldehyde dehydrogenase (isoamyl alcohol, NAD) (No3) (r_0179No3)
   8.0515e-06 prot_G8C0D3 + pmet_r_0179 => isoamylol + NAD  (cytoplasm)
   Genes: G8C0D3_TETPH

24. mitochondrial alcohol dehydrogenase (r_0165), EC 1.1.1.1
   acetaldehyde + H+ + NADH => ethanol + NAD  (mitochondrion)
   Genes: G8BW83_TETPH or G8C0D3_TETPH

25. aldehyde dehydrogenase (2-methylbutanol, NAD) (r_0167), EC 1.1.1.1
   2-methylbutanal + H+ + NADH => 2-methylbutanol + NAD  (mitochondrion)
   Genes: G8BW83_TETPH or G8C0D3_TETPH

26. aldehyde dehydrogenase (2-phenylethanol, NAD) (r_0170), EC 1.1.1.1
   H+ + NADH + phenylacetaldehyde => 2-phenylethanol + NAD  (mitochondrion)
   Genes: G8BW83_TETPH or G8C0D3_TETPH

27. aldehyde dehydrogenase (2-phenylethanol, NADP) (r_0171), EC 1.1.1.2
   H+ + NADPH + phenylacetaldehyde => 2-phenylethanol + NADP(+)  (cytoplasm)
   Genes: G8BVA9_TETPH or G8BMH1_TETPH

28. aldehyde dehydrogenase (3-aminopropanal, NAD) (r_0172), EC 1.2.1.3
   3-aminopropanal + H2O + NAD => beta-alanine + 2 H+ + NADH  (cytoplasm)
   Genes: G8BW49_TETPH or G8BVZ9_TETPH

29. aldehyde dehydrogenase (acetylaldehyde, NAD) (r_0174), EC 1.2.1.5
   acetaldehyde + H2O + NAD => acetate + 2 H+ + NADH  (mitochondrion)
   Genes: G8C0X1_TETPH

30. acetyl-CoA synthetase (arm) (arm_r_0113)
   acetate + ATP + CoA => pmet_r_0113  (mitochondrion)
   Genes: G8BMU0_TETPH or G8C0X5_TETPH

31. acetyl-CoA synthetase (No1) (r_0113No1)
   4.1708e-06 prot_G8BMU0 [cytoplasm] + pmet_r_0113 [mitochondrion] => acetyl-CoA [mitochondrion] + AMP [mitochondrion] + diphosphate [mitochondrion]
   Genes: G8BMU0_TETPH

32. acetyl-CoA synthetase (No2) (r_0113No2)
   4.1708e-06 prot_G8C0X5 [cytoplasm] + pmet_r_0113 [mitochondrion] => acetyl-CoA [mitochondrion] + AMP [mitochondrion] + diphosphate [mitochondrion]
   Genes: G8C0X5_TETPH

33. aldehyde dehydrogenase (acetylaldehyde, NADP) (r_0175), EC 1.2.1.5
   acetaldehyde + H2O + NADP(+) => acetate + 2 H+ + NADPH  (mitochondrion)
   Genes: G8C0X1_TETPH

34. aldehyde dehydrogenase (indole-3-acetaldehyde, NAD) (r_0176), EC 1.2.1.5
   H2O + indol-3-ylacetaldehyde + NAD => 2 H+ + indole-3-acetate + NADH  (mitochondrion)
   Genes: G8C0X1_TETPH

35. aldehyde dehydrogenase (indole-3-acetaldehyde, NADP) (r_0178), EC 1.2.1.5
   H2O + indol-3-ylacetaldehyde + NADP(+) => 2 H+ + indole-3-acetate + NADPH  (mitochondrion)
   Genes: G8C0X1_TETPH

36. aldehyde dehydrogenase (isoamyl alcohol, NAD) (r_0180), EC 1.1.1.1
   3-methylbutanal + H+ + NADH => isoamylol + NAD  (mitochondrion)
   Genes: G8BW83_TETPH or G8C0D3_TETPH

37. aldehyde dehydrogenase (isobutyl alcohol, NAD) (r_0183), EC 1.1.1.1
   H+ + isobutyraldehyde + NADH => isobutanol + NAD  (mitochondrion)
   Genes: G8BW83_TETPH or G8C0D3_TETPH

38. aldehyde dehydrogenase (tryptophol, NAD) (r_0187), EC 1.1.1.1
   H+ + indol-3-ylacetaldehyde + NADH => NAD + tryptophol  (mitochondrion)
   Genes: G8BW83_TETPH or G8C0D3_TETPH

39. Aminobutyraldehyde dehydrogenase (r_0201), EC 1.2.1.5
   4-aminobutanal + H2O + NAD => gamma-aminobutyrate + 2 H+ + NADH  (mitochondrion)
   Genes: G8C0X1_TETPH

40. indole-3-pyruvate decarboxylase (r_0567), EC 4.1.1.-, 4.1.1.1, 4.1.1.43, 4.1.1.74
   H+ + indole-3-pyruvate => CO2 + indol-3-ylacetaldehyde  (cytoplasm)
   Genes: G8C2G8_TETPH or G8BW21_TETPH or G8C2G8_TETPH

41. aldehyde dehydrogenase (tryptophol, NAD) (arm) (arm_r_0186)
   H+ + indol-3-ylacetaldehyde + NADH => pmet_r_0186  (cytoplasm)
   Genes: G8BUJ2_TETPH or G8BW83_TETPH or G8C0D3_TETPH

42. aldehyde dehydrogenase (tryptophol, NAD) (No1) (r_0186No1)
   8.0515e-06 prot_G8BUJ2 + pmet_r_0186 => NAD + tryptophol  (cytoplasm)
   Genes: G8BUJ2_TETPH

43. aldehyde dehydrogenase (tryptophol, NAD) (No2) (r_0186No2)
   8.0515e-06 prot_G8BW83 + pmet_r_0186 => NAD + tryptophol  (cytoplasm)
   Genes: G8BW83_TETPH

44. aldehyde dehydrogenase (tryptophol, NAD) (No3) (r_0186No3)
   8.0515e-06 prot_G8C0D3 + pmet_r_0186 => NAD + tryptophol  (cytoplasm)
   Genes: G8C0D3_TETPH

45. phosphoenolpyruvate carboxykinase (r_0884), EC 4.1.1.49
   ATP + oxaloacetate => ADP + CO2 + phosphoenolpyruvate  (cytoplasm)
   Genes: G8BT86_TETPH

46. enolase (reversible) (r_0366_REV), EC 4.2.1.11
   H2O + phosphoenolpyruvate => 2-phospho-D-glyceric acid  (cytoplasm)
   Genes: G8BX25_TETPH

47. enolase (r_0366), EC 4.2.1.11
   2-phospho-D-glyceric acid => H2O + phosphoenolpyruvate  (cytoplasm)
   Genes: G8BX25_TETPH

48. pyruvate kinase (No1) (r_0962No1)
   ADP + H+ + phosphoenolpyruvate + 1.1973e-06 prot_G8BWN6 => ATP + pyruvate  (cytoplasm)
   Genes: G8BWN6_TETPH

49. pyruvate decarboxylase (r_0959), EC 4.1.1.-, 4.1.1.1, 4.1.1.43, 4.1.1.74
   H+ + pyruvate => acetaldehyde + CO2  (cytoplasm)
   Genes: G8C2G8_TETPH or G8BW21_TETPH or G8C2G8_TETPH

50. acetaldehyde condensation (r_0095), EC 4.1.1.-, 4.1.1.1, 4.1.1.43, 4.1.1.74
   2 acetaldehyde => (R)-acetoin  (cytoplasm)
   Genes: G8C2G8_TETPH or G8BW21_TETPH or G8C2G8_TETPH

51. pyruvate decarboxylase (acetoin-forming) (r_0960), EC 4.1.1.-, 4.1.1.1, 4.1.1.43, 4.1.1.74
   acetaldehyde + H+ + pyruvate => (R)-acetoin + CO2  (cytoplasm)
   Genes: G8C2G8_TETPH or G8BW21_TETPH or G8C2G8_TETPH

52. alcohol dehydrogenase, (acetaldehyde to ethanol) (r_2115), EC 1.1.1.1
   acetaldehyde + H+ + NADH => ethanol + NAD  (cytoplasm)
   Genes: G8BW83_TETPH or G8C0D3_TETPH

53. alcohol dehydrogenase (ethanol to acetaldehyde) (r_0163), EC 1.1.1.1
   ethanol + NAD => acetaldehyde + H+ + NADH  (cytoplasm)
   Genes: G8BW83_TETPH or G8C0D3_TETPH

54. acetaldehyde dehydrogenase (r_2116), EC 1.2.1.3
   acetaldehyde + H2O + NAD => acetate + H+ + NADH  (cytoplasm)
   Genes: G8BW49_TETPH or G8C0X1_TETPH or G8BVZ9_TETPH

55. phosphoglycerate mutase (reversible) (arm) (arm_r_0893_REV)
   2-phospho-D-glyceric acid => pmet_r_0893_REV  (cytoplasm)
   Genes: G8BVN9_TETPH or G8BTV2_TETPH

56. phosphoglycerate mutase (reversible) (No1) (r_0893_REVNo1)
   5.2411e-07 prot_G8BVN9 + pmet_r_0893_REV => 3-phosphonato-D-glycerate(3-)  (cytoplasm)
   Genes: G8BVN9_TETPH

57. phosphoglycerate mutase (arm) (arm_r_0893)
   3-phosphonato-D-glycerate(3-) => pmet_r_0893  (cytoplasm)
   Genes: G8BVN9_TETPH or G8BTV2_TETPH

58. phosphoglycerate mutase (No1) (r_0893No1)
   pmet_r_0893 + 5.2411e-07 prot_G8BVN9 => 2-phospho-D-glyceric acid  (cytoplasm)
   Genes: G8BVN9_TETPH

59. phosphoglycerate mutase (No2) (r_0893No2)
   5.2411e-07 prot_G8BTV2 + pmet_r_0893 => 2-phospho-D-glyceric acid  (cytoplasm)
   Genes: G8BTV2_TETPH

60. phosphoglycerate kinase (reversible) (No1) (r_0892_REVNo1)
   3-phosphonato-D-glycerate(3-) + ATP + 7.8468e-07 prot_G8C1P0 => 1,3-bisphospho-D-glycerate + ADP  (cytoplasm)
   Genes: G8C1P0_TETPH

61. diphosphoglyceromutase (No1) (r_0356No1)
   1,3-bisphospho-D-glycerate + 5.2411e-07 prot_G8BTV2 => 2,3-bisphospho-D-glyceric acid + H+  (cytoplasm)
   Genes: G8BTV2_TETPH

62. diphosphoglyceromutase (reversible) (No1) (r_0356_REVNo1)
   2,3-bisphospho-D-glyceric acid + H+ + 5.2411e-07 prot_G8BTV2 => 1,3-bisphospho-D-glycerate  (cytoplasm)
   Genes: G8BTV2_TETPH

63. phosphoglycerate kinase (No1) (r_0892No1)
   1,3-bisphospho-D-glycerate + ADP + 2.8842e-07 prot_G8C1P0 => 3-phosphonato-D-glycerate(3-) + ATP  (cytoplasm)
   Genes: G8C1P0_TETPH

64. glyceraldehyde-3-phosphate dehydrogenase (reversible) (No1) (r_0486_REVNo1)
   1,3-bisphospho-D-glycerate + H+ + NADH + 3.7742e-06 prot_G8BNR9 => glyceraldehyde 3-phosphate + NAD + phosphate  (cytoplasm)
   Genes: G8BNR9_TETPH

65. glyceraldehyde-3-phosphate dehydrogenase (No1) (r_0486No1)
   glyceraldehyde 3-phosphate + NAD + phosphate + 9.5785e-06 prot_G8BNR9 => 1,3-bisphospho-D-glycerate + H+ + NADH  (cytoplasm)
   Genes: G8BNR9_TETPH

66. fructose-bisphosphate aldolase (reversible) (No1) (r_0450_REVNo1)
   dihydroxyacetone phosphate + glyceraldehyde 3-phosphate + 0.13889 prot_G8C189 => D-fructose 1,6-bisphosphate  (cytoplasm)
   Genes: G8C189_TETPH

67. fructose-bisphosphatase (r_0449), EC 3.1.3.11
   D-fructose 1,6-bisphosphate + H2O => D-fructose 6-phosphate + phosphate  (cytoplasm)
   Genes: G8BQG5_TETPH

68. phosphofructokinase (arm) (arm_r_0886)
   ATP + D-fructose 6-phosphate => pmet_r_0886  (cytoplasm)
   Genes: G8BWG9_TETPH or G8BNW7_TETPH

69. phosphofructokinase (No1) (r_0886No1)
   pmet_r_0886 + 7.7809e-07 prot_G8BWG9 => ADP + D-fructose 1,6-bisphosphate + H+  (cytoplasm)
   Genes: G8BWG9_TETPH

70. fructose-bisphosphate aldolase (No1) (r_0450No1)
   D-fructose 1,6-bisphosphate + 4.3066e-06 prot_G8C189 => dihydroxyacetone phosphate + glyceraldehyde 3-phosphate  (cytoplasm)
   Genes: G8C189_TETPH

71. triose-phosphate isomerase (No1) (r_1054No1)
   dihydroxyacetone phosphate + 5.5556e-07 prot_G8C0I1 => glyceraldehyde 3-phosphate  (cytoplasm)
   Genes: G8C0I1_TETPH

72. triose-phosphate isomerase (reversible) (No1) (r_1054_REVNo1)
   glyceraldehyde 3-phosphate + 1.6633e-08 prot_G8C0I1 => dihydroxyacetone phosphate  (cytoplasm)
   Genes: G8C0I1_TETPH

73. D-fructose 1-phosphate D-glyceraldehyde-3-phosphate-lyase (reversible) (No1) (r_0322_REVNo1)
   D-glyceraldehyde + dihydroxyacetone phosphate + 0.13889 prot_G8C189 => D-fructose 1-phosphate  (cytoplasm)
   Genes: G8C189_TETPH

74. D-fructose 1-phosphate D-glyceraldehyde-3-phosphate-lyase (No1) (r_0322No1)
   D-fructose 1-phosphate + 4.5687e-05 prot_G8C189 => D-glyceraldehyde + dihydroxyacetone phosphate  (cytoplasm)
   Genes: G8C189_TETPH

75. sedoheptulose 1,7-bisphosphate D-glyceraldehyde-3-phosphate-lyase (reversible) (No1) (r_0990_REVNo1)
   D-erythrose 4-phosphate + dihydroxyacetone phosphate + 0.13889 prot_G8C189 => sedoheptulose 1,7-bisphosphate  (cytoplasm)
   Genes: G8C189_TETPH

76. sedoheptulose bisphosphatase (r_2126), EC 3.1.3.37
   sedoheptulose 1,7-bisphosphate => phosphate + sedoheptulose 7-phosphate  (cytoplasm)
   Genes: G8BPR3_TETPH

77. phosphofructokinase (s7p) (arm) (arm_r_0887)
   ATP + sedoheptulose 7-phosphate => pmet_r_0887  (cytoplasm)
   Genes: G8BWG9_TETPH or G8BNW7_TETPH

78. phosphofructokinase (s7p) (No1) (r_0887No1)
   7.7809e-07 prot_G8BWG9 + pmet_r_0887 => ADP + H+ + sedoheptulose 1,7-bisphosphate  (cytoplasm)
   Genes: G8BWG9_TETPH

79. sedoheptulose 1,7-bisphosphate D-glyceraldehyde-3-phosphate-lyase (No1) (r_0990No1)
   sedoheptulose 1,7-bisphosphate + 0.092593 prot_G8C189 => D-erythrose 4-phosphate + dihydroxyacetone phosphate  (cytoplasm)
   Genes: G8C189_TETPH

80. phosphofructokinase (s7p) (No2) (r_0887No2)
   7.7809e-07 prot_G8BNW7 + pmet_r_0887 => ADP + H+ + sedoheptulose 1,7-bisphosphate  (cytoplasm)
   Genes: G8BNW7_TETPH

81. phosphofructokinase (No2) (r_0886No2)
   pmet_r_0886 + 7.7809e-07 prot_G8BNW7 => ADP + D-fructose 1,6-bisphosphate + H+  (cytoplasm)
   Genes: G8BNW7_TETPH

82. glucose-6-phosphate isomerase (reversible) (No1) (r_0467_REVNo1)
   D-fructose 6-phosphate + 4.2735e-07 prot_G8C046 => D-glucose 6-phosphate  (cytoplasm)
   Genes: G8C046_TETPH

83. phosphoglucomutase (r_0888), EC 5.4.2.2
   D-glucose 6-phosphate => D-glucose 1-phosphate  (cytoplasm)
   Genes: G8BW53_TETPH or G8BW53_TETPH

84. phosphoglucomutase (reversible) (r_0888_REV), EC 5.4.2.2
   D-glucose 1-phosphate => D-glucose 6-phosphate  (cytoplasm)
   Genes: G8BW53_TETPH or G8BW53_TETPH

85. glucose-6-phosphate isomerase (No1) (r_0467No1)
   D-glucose 6-phosphate + 2.7778e-07 prot_G8C046 => D-fructose 6-phosphate  (cytoplasm)
   Genes: G8C046_TETPH

86. phosphoglycerate mutase (reversible) (No2) (r_0893_REVNo2)
   5.2411e-07 prot_G8BTV2 + pmet_r_0893_REV => 3-phosphonato-D-glycerate(3-)  (cytoplasm)
   Genes: G8BTV2_TETPH

87. acetyl-CoA synthetase nuclear (arm) (arm_r_0114)
   acetate + ATP + CoA => pmet_r_0114  (nucleus)
   Genes: G8BMU0_TETPH or G8C0X5_TETPH

88. acetyl-CoA synthetase nuclear (No1) (r_0114No1)
   4.1708e-06 prot_G8BMU0 [cytoplasm] + pmet_r_0114 [nucleus] => acetyl-CoA [nucleus] + AMP [nucleus] + diphosphate [nucleus]
   Genes: G8BMU0_TETPH

89. acetyl-CoA synthetase nuclear (No2) (r_0114No2)
   4.1708e-06 prot_G8C0X5 [cytoplasm] + pmet_r_0114 [nucleus] => acetyl-CoA [nucleus] + AMP [nucleus] + diphosphate [nucleus]
   Genes: G8C0X5_TETPH

90. aldehyde dehydrogenase (2-phenylethanol, NAD) (arm) (arm_r_0169)
   H+ + NADH + phenylacetaldehyde => pmet_r_0169  (cytoplasm)
   Genes: G8BUJ2_TETPH or G8BW83_TETPH or G8C0D3_TETPH

91. aldehyde dehydrogenase (2-phenylethanol, NAD) (No1) (r_0169No1)
   8.0515e-06 prot_G8BUJ2 + pmet_r_0169 => 2-phenylethanol + NAD  (cytoplasm)
   Genes: G8BUJ2_TETPH

92. aldehyde dehydrogenase (2-phenylethanol, NAD) (No2) (r_0169No2)
   8.0515e-06 prot_G8BW83 + pmet_r_0169 => 2-phenylethanol + NAD  (cytoplasm)
   Genes: G8BW83_TETPH

93. aldehyde dehydrogenase (2-phenylethanol, NAD) (No3) (r_0169No3)
   8.0515e-06 prot_G8C0D3 + pmet_r_0169 => 2-phenylethanol + NAD  (cytoplasm)
   Genes: G8C0D3_TETPH

94. formaldehyde dehydrogenase (No1) (r_0443No1)
   formaldehyde + glutathione + NAD + 3.1458e-06 prot_G8BUJ2 => H+ + NADH + S-formylglutathione  (cytoplasm)
   Genes: G8BUJ2_TETPH

95. glycine cleavage system (No1) (r_0501No1)
   L-glycine [mitochondrion] + NAD [mitochondrion] + THF [mitochondrion] + 3.0899e-07 prot_G8BS75 [cytoplasm] + 3.0899e-07 prot_G8BWF0 [cytoplasm] + 3.0899e-07 prot_G8C0E8 [cytoplasm] => 5,10-methylenetetrahydrofolate [mitochondrion] + ammonium [mitochondrion] + CO2 [mitochondrion] + NADH [mitochondrion]
   Genes: G8C0E8_TETPH and G8BS75_TETPH and G8BWF0_TETPH

96. hexokinase (D-fructose:ATP) (arm) (arm_r_0533)
   ATP + D-fructose => pmet_r_0533  (cytoplasm)
   Genes: G8BPA7_TETPH or G8BWD5_TETPH

97. hexokinase (D-fructose:ATP) (No1) (r_0533No1)
   pmet_r_0533 + 4.9781e-06 prot_G8BPA7 => ADP + D-fructose 6-phosphate + H+  (cytoplasm)
   Genes: G8BPA7_TETPH

98. hexokinase (D-fructose:ATP) (No2) (r_0533No2)
   pmet_r_0533 + 4.9781e-06 prot_G8BWD5 => ADP + D-fructose 6-phosphate + H+  (cytoplasm)
   Genes: G8BWD5_TETPH

99. hexokinase (D-glucose:ATP) (arm) (arm_r_0534)
   ATP + D-glucose => pmet_r_0534  (cytoplasm)
   Genes: G8BWD5_TETPH or G8BU88_TETPH or G8BQ73_TETPH or G8BPA7_TETPH

100. hexokinase (D-glucose:ATP) (No1) (r_0534No1)
   4.9781e-06 prot_G8BWD5 + pmet_r_0534 => ADP + D-glucose 6-phosphate + H+  (cytoplasm)
   Genes: G8BWD5_TETPH

101. hexokinase (D-glucose:ATP) (No2) (r_0534No2)
   pmet_r_0534 + 4.9781e-06 prot_G8BU88 => ADP + D-glucose 6-phosphate + H+  (cytoplasm)
   Genes: G8BU88_TETPH

102. hexokinase (D-glucose:ATP) (No3) (r_0534No3)
   pmet_r_0534 + 4.9781e-06 prot_G8BQ73 => ADP + D-glucose 6-phosphate + H+  (cytoplasm)
   Genes: G8BQ73_TETPH

103. hexokinase (D-glucose:ATP) (No4) (r_0534No4)
   4.9781e-06 prot_G8BPA7 + pmet_r_0534 => ADP + D-glucose 6-phosphate + H+  (cytoplasm)
   Genes: G8BPA7_TETPH

104. hexokinase (D-mannose:ATP) (arm) (arm_r_0535)
   ATP + D-mannose => pmet_r_0535  (cytoplasm)
   Genes: G8BPA7_TETPH or G8BWD5_TETPH

105. hexokinase (D-mannose:ATP) (No1) (r_0535No1)
   4.9781e-06 prot_G8BPA7 + pmet_r_0535 => ADP + D-mannose 6-phosphate + H+  (cytoplasm)
   Genes: G8BPA7_TETPH

106. hexokinase (D-mannose:ATP) (No2) (r_0535No2)
   4.9781e-06 prot_G8BWD5 + pmet_r_0535 => ADP + D-mannose 6-phosphate + H+  (cytoplasm)
   Genes: G8BWD5_TETPH

107. pyruvate dehydrogenase (No1) (r_0961No1)
   CoA [mitochondrion] + NAD [mitochondrion] + pyruvate [mitochondrion] + 3.9739e-06 prot_G8BS75 [cytoplasm] + 3.9739e-06 prot_G8BMZ4 [cytoplasm] + 3.9739e-06 prot_G8BNS1 [cytoplasm] + 3.9739e-06 prot_G8BPK6 [cytoplasm] + 3.9739e-06 prot_G8BV44 [cytoplasm] => acetyl-CoA [mitochondrion] + CO2 [mitochondrion] + NADH [mitochondrion]
   Genes: G8BPK6_TETPH and G8BMZ4_TETPH and G8BS75_TETPH and G8BNS1_TETPH and G8BV44_TETPH

108. tetrahydrofolate aminomethyltransferase (No1) (r_1030No1)
   5,10-methenyl-THF [mitochondrion] + H2O [mitochondrion] + 3.0899e-07 prot_G8BS75 [cytoplasm] + 3.0899e-07 prot_G8BWF0 [cytoplasm] + 3.0899e-07 prot_G8C0E8 [cytoplasm] => 5-formyltetrahydrofolic acid [mitochondrion] + H+ [mitochondrion]
   Genes: G8C0E8_TETPH and G8BS75_TETPH and G8BWF0_TETPH

109. phosphopentomutase (r_0907), EC 5.4.2.2, 5.4.2.7
   alpha-D-ribose 1-phosphate(2-) => ribose-5-phosphate  (cytoplasm)
   Genes: G8BXA4_TETPH or G8BW53_TETPH or G8BW53_TETPH

110. phosphopentomutase (reversible) (r_0907_REV), EC 5.4.2.2, 5.4.2.7
   ribose-5-phosphate => alpha-D-ribose 1-phosphate(2-)  (cytoplasm)
   Genes: G8BXA4_TETPH or G8BW53_TETPH or G8BW53_TETPH

111. glycine-cleavage complex (lipoamide) (No1) (r_0504No1)
   H+ [mitochondrion] + L-glycine [mitochondrion] + lipoamide [mitochondrion] + 4.2801e-07 prot_G8BS75 [cytoplasm] + 4.2801e-07 prot_G8BWF0 [cytoplasm] + 4.2801e-07 prot_G8C0E8 [cytoplasm] => CO2 [mitochondrion] + S(8)-aminomethyldihydrolipoamide [mitochondrion]
   Genes: G8C0E8_TETPH and G8BS75_TETPH and G8BWF0_TETPH

112. glycine-cleavage system (lipoamide) (No1) (r_0509No1)
   S(8)-aminomethyldihydrolipoamide [mitochondrion] + THF [mitochondrion] + 3.0899e-07 prot_G8BS75 [cytoplasm] + 3.0899e-07 prot_G8BWF0 [cytoplasm] + 3.0899e-07 prot_G8C0E8 [cytoplasm] => 5,10-methylenetetrahydrofolate [mitochondrion] + ammonium [mitochondrion] + dihydrolipoamide [mitochondrion]
   Genes: G8C0E8_TETPH and G8BS75_TETPH and G8BWF0_TETPH

113. glycine-cleavage complex (lipoamide) (No1) (r_0505No1)
   dihydrolipoamide [mitochondrion] + NAD [mitochondrion] + 3.0899e-07 prot_G8BS75 [cytoplasm] + 3.0899e-07 prot_G8BMV8 [cytoplasm] + 3.0899e-07 prot_G8BV36 [cytoplasm] => H+ [mitochondrion] + lipoamide [mitochondrion] + NADH [mitochondrion]
   Genes: G8BMV8_TETPH and G8BS75_TETPH and G8BV36_TETPH

114. oxoglutarate dehydrogenase (lipoamide) (No1) (r_0832No1)
   2-oxoglutarate [mitochondrion] + H+ [mitochondrion] + lipoamide [mitochondrion] + 4.2801e-07 prot_G8BS75 [cytoplasm] + 4.2801e-07 prot_G8BMV8 [cytoplasm] + 4.2801e-07 prot_G8BV36 [cytoplasm] => CO2 [mitochondrion] + S(8)-succinyldihydrolipoamide [mitochondrion]
   Genes: G8BMV8_TETPH and G8BS75_TETPH and G8BV36_TETPH

115. oxoglutarate dehydrogenase (dihydrolipoamide S-succinyltransferase) (No1) (r_0831No1)
   CoA [mitochondrion] + S(8)-succinyldihydrolipoamide [mitochondrion] + 3.0899e-07 prot_G8BS75 [cytoplasm] + 3.0899e-07 prot_G8BMV8 [cytoplasm] + 3.0899e-07 prot_G8BV36 [cytoplasm] => dihydrolipoamide [mitochondrion] + succinyl-CoA [mitochondrion]
   Genes: G8BMV8_TETPH and G8BS75_TETPH and G8BV36_TETPH

116. glycine-cleavage complex (lipoylprotein) (No1) (r_0506No1)
   H+ [mitochondrion] + L-glycine [mitochondrion] + lipoylprotein [mitochondrion] + 3.0899e-07 prot_G8BS75 [cytoplasm] + 3.0899e-07 prot_G8BWF0 [cytoplasm] + 3.0899e-07 prot_G8C0E8 [cytoplasm] => CO2 [mitochondrion] + S(8)-aminomethyldihydrolipoylprotein [mitochondrion]
   Genes: G8C0E8_TETPH and G8BS75_TETPH and G8BWF0_TETPH

117. glycine-cleavage complex (lipoylprotein) (No1) (r_0507No1)
   S(8)-aminomethyldihydrolipoylprotein [mitochondrion] + THF [mitochondrion] + 3.0899e-07 prot_G8BS75 [cytoplasm] + 3.0899e-07 prot_G8BWF0 [cytoplasm] + 3.0899e-07 prot_G8C0E8 [cytoplasm] => 5,10-methylenetetrahydrofolate [mitochondrion] + ammonium [mitochondrion] + dihydrolipoylprotein [mitochondrion]
   Genes: G8C0E8_TETPH and G8BS75_TETPH and G8BWF0_TETPH

118. glycine-cleavage complex (lipoylprotein) (No1) (r_0508No1)
   dihydrolipoylprotein [mitochondrion] + NAD [mitochondrion] + 3.0899e-07 prot_G8BS75 [cytoplasm] + 3.0899e-07 prot_G8BWF0 [cytoplasm] + 3.0899e-07 prot_G8C0E8 [cytoplasm] => H+ [mitochondrion] + lipoylprotein [mitochondrion] + NADH [mitochondrion]
   Genes: G8C0E8_TETPH and G8BS75_TETPH and G8BWF0_TETPH

119. UDPglucose 4-epimerase (arm) (arm_r_1070)
   UDP-D-glucose => pmet_r_1070  (cytoplasm)
   Genes: G8C2G6_TETPH or G8C0C6_TETPH

120. UDPglucose 4-epimerase (No1) (r_1070No1)
   pmet_r_1070 + 9.5129e-07 prot_G8C2G6 => UDP-D-galactose  (cytoplasm)
   Genes: G8C2G6_TETPH

121. UDPglucose 4-epimerase (reversible) (arm) (arm_r_1070_REV)
   UDP-D-galactose => pmet_r_1070_REV  (cytoplasm)
   Genes: G8C2G6_TETPH or G8C0C6_TETPH

122. UDPglucose 4-epimerase (reversible) (No1) (r_1070_REVNo1)
   9.5129e-07 prot_G8C2G6 + pmet_r_1070_REV => UDP-D-glucose  (cytoplasm)
   Genes: G8C2G6_TETPH

123. UDPglucose 4-epimerase (reversible) (No2) (r_1070_REVNo2)
   9.5129e-07 prot_G8C0C6 + pmet_r_1070_REV => UDP-D-glucose  (cytoplasm)
   Genes: G8C0C6_TETPH

124. UDPglucose 4-epimerase (No2) (r_1070No2)
   pmet_r_1070 + 9.5129e-07 prot_G8C0C6 => UDP-D-galactose  (cytoplasm)
   Genes: G8C0C6_TETPH